Pyridoxal 5'-phosphate salvage in Phenylobacterium haematophilum

Class: Cofactor metabolism. Proteins placed by automatic annotation (unreviewed entries).

Sub-pathway: pyridoxal 5'-phosphate from pyridoxine 5'-phosphate
Step 1 of 1: pyridoxal 5'-phosphate synthase (EC 1.4.3.5). Genes: pdxH (GGQ61_003214, A0A840A4U5)
  pyridoxine 5'-phosphate + O2 = pyridoxal 5'-phosphate + H2O2 [RHEA:15149]
  pyridoxamine 5'-phosphate + O2 + H2O = pyridoxal 5'-phosphate + H2O2 + NH4(+) [RHEA:15817]
